# Protein biosynthesis > ribosome biogenesis > small ribosomal subunit (SSU) > SSU proteome > component RPS19

Organism: Carica papaya
Source: MapMan bin assignment (PLAZA 5.0)

Genes assigned to this bin (2):
- Cpa.g.sc14.164
- Cpa.g.sc624.1

Identifier: 17.1.3.1.21
Parent bin: Protein biosynthesis > ribosome biogenesis > small ribosomal subunit (SSU) > SSU proteome
